superpathway of gibberellin GA12 biosynthesis

Organism: Trifolium pratense
Source: RedcloverCyc enzyme list, placed on PMN pathways by enzyme name (computationally predicted pathway/genome database)

Identifier: PWY-5053
Pathway class: Gibberellin and Gibberellin Precursor Biosynthesis
Sub-pathways: GA12 biosynthesis; ent-kaurene biosynthesis I
Linked pathways: geranylgeranyl diphosphate -> geranylgeranyl diphosphate biosynthesis
Evidence in the reference record: computational

Summary (from the reference record of this pathway):
Note: The existence of this superpathway in poplar has been computationally predicted. A preliminary review by a curator indicates that the pathway might be relevant in poplar. Most importantly, GA12, which is derived from ent-kaurene, and many of its downstream products have been detected in Populus species [PMID 10888850, 11941469, 11867101, 19228336] and the steps of GA12 biosynthesis appear to be conserved among higher plants [PMID 16236158]. In addition, there is evidence for the transcription of a putative ent-copalyl diphosphate synthase in Populus tremula [PMID 16236158]. Nevertheless, the existence of this pathway in poplar has not been experimentally verified. For more information on the pathway please refer to the corresponding PlantCyc pathway linked to this page and please refer to the component subpathways linked to this pathway.

Reaction steps:
[ent-kaurene biosynthesis I]
1. geranylgeranyl diphosphate => (-)-ent-copalyl diphosphate (EC 5.5.1.13; 5.5.1.13-RXN)
   enzyme: ent-copalyl diphosphate synthase, encoded by TP57577_TGAC_V2_GENE660, TP57577_TGAC_V2_GENE9922, TP57577_TGAC_V2_GENE9924, TP57577_TGAC_V2_GENE126, TP57577_TGAC_V2_GENE25566
2. (-)-ent-copalyl diphosphate => diphosphate + ent-kaurene (EC 4.2.3.19; 4.2.3.19-RXN)
   enzyme: ent-kaurene synthase, encoded by TP57577_TGAC_V2_GENE28437, TP57577_TGAC_V2_GENE3601, TP57577_TGAC_V2_GENE22587, TP57577_TGAC_V2_GENE40420
[GA12 biosynthesis]
3. H+ + ent-kaurene + dioxygen + NADPH => H2O + NADP+ + ent-kaurenol (EC 1.14.13.78; 1.14.13.78-RXN)
   enzyme: ent-kaur-16-ene oxidase, encoded by TP57577_TGAC_V2_GENE35981
4. ent-kaurenol + NADPH + H+ + dioxygen => ent-kaurenal + NADP+ + 2 H2O (EC 1.14.13.78; RXN-5242)
   enzyme: ent-kaurenol 19-dehydrogenase, encoded by TP57577_TGAC_V2_GENE35981
5. ent-kaurenal + NADPH + dioxygen => ent-kaur-16-en-19-oate + NADP+ + H2O (EC 1.14.13.78; RXN-7580)
   enzyme: ent-kaurenal 19-hydroxylase, encoded by TP57577_TGAC_V2_GENE35981
6. H+ + ent-kaur-16-en-19-oate + dioxygen + NADPH => ent-7α-hydroxykaur-16-en-19-oate + H2O + NADP+ (EC 1.14.13.79; 1.14.13.79-RXN)
   enzyme: ent-kaurenoate monooxygenase, encoded by TP57577_TGAC_V2_GENE8013, TP57577_TGAC_V2_GENE8015, TP57577_TGAC_V2_GENE8025, TP57577_TGAC_V2_GENE8026, TP57577_TGAC_V2_GENE27848, TP57577_TGAC_V2_GENE27850, TP57577_TGAC_V2_GENE36119, TP57577_TGAC_V2_GENE11406
7. ent-7α-hydroxykaur-16-en-19-oate + NADPH + H+ + dioxygen => gibberellin A12-aldehyde + NADP+ + 2 H2O (EC 1.14.13.79; RXN1F-160)
   no enzyme is linked to this step in the database
8. gibberellin A12-aldehyde + NADPH + dioxygen => gibberellin A12 + NADP+ + H2O (EC 1.14.13.79; RXN1F-161)
   enzyme: GA12-aldehyde monooxygenase, encoded by TP57577_TGAC_V2_GENE8013, TP57577_TGAC_V2_GENE8015, TP57577_TGAC_V2_GENE8025, TP57577_TGAC_V2_GENE8026, TP57577_TGAC_V2_GENE27848, TP57577_TGAC_V2_GENE27850, TP57577_TGAC_V2_GENE36119, TP57577_TGAC_V2_GENE11406

Genes (18): TP57577_TGAC_V2_GENE660, TP57577_TGAC_V2_GENE9922, TP57577_TGAC_V2_GENE9924, TP57577_TGAC_V2_GENE126, TP57577_TGAC_V2_GENE25566, TP57577_TGAC_V2_GENE28437, TP57577_TGAC_V2_GENE3601, TP57577_TGAC_V2_GENE22587, TP57577_TGAC_V2_GENE40420, TP57577_TGAC_V2_GENE35981, TP57577_TGAC_V2_GENE8013, TP57577_TGAC_V2_GENE8015, TP57577_TGAC_V2_GENE8025, TP57577_TGAC_V2_GENE8026, TP57577_TGAC_V2_GENE27848, TP57577_TGAC_V2_GENE27850, TP57577_TGAC_V2_GENE36119, TP57577_TGAC_V2_GENE11406
